UDP-N-acetyl-alpha-D-glucosamine biosynthesis in Cicer arietinum

Class: Nucleotide-sugar biosynthesis. Proteins placed by automatic annotation (unreviewed entries).

Sub-pathway: N-acetyl-alpha-D-glucosamine 1-phosphate from alpha-D-glucosamine 6-phosphate (route I)
Step 1 of 2: glucosamine-phosphate N-acetyltransferase (EC 2.3.1.4). Genes: LOC101510234 (A0A1S2XTC4)
  D-glucosamine 6-phosphate + acetyl-CoA = N-acetyl-D-glucosamine 6-phosphate + CoA + H(+) [RHEA:10292]
Step 2 of 2: phosphoacetylglucosamine mutase (EC 5.4.2.3). Genes: LOC101497578 (A0A1S2YY20)
  N-acetyl-alpha-D-glucosamine 1-phosphate = N-acetyl-D-glucosamine 6-phosphate [RHEA:23804]
